Organism: Fermentimonas caenicola, genome GCA_000953535.1 (Bacteroidota); 2 of 2 orthologous groups of one pathway present.

- AdhE, Succinate-semialdehyde dehydrogenase (COG1012; EC 1.2.1.16): ING2E5B_1561 (CEA16309.1, 543 aa)
- PutA, Proline dehydrogenase (COG0506; EC 1.5.5.2): ING2E5B_1560 (CEA16308.1, 405 aa)

Pathway or system: Proline degradation.
